gibberellin inactivation I (2β-hydroxylation)

Organism: Zea mays CML277
Source: MaizeGDB_E2P2_CML277 E2P2 pathway table (computationally predicted pathway/genome database)

Steps:
1. gibberellin A4 + 2-oxoglutarate + dioxygen => gibberellin A34 + succinate + CO2 (EC 1.14.11; RXN-6550)
   no enzyme is linked to this step in the database
2. gibberellin A34 + 2-oxoglutarate + dioxygen => H+ + gibberellin A34-catabolite + succinate + CO2 + H2O (EC 1.14.11; RXN-292)
   no enzyme is linked to this step in the database
3. gibberellin A9 + 2-oxoglutarate + dioxygen => gibberellin A51 + succinate + CO2 (EC 1.14.11; RXN-171)
   no enzyme is linked to this step in the database
4. gibberellin A51 + 2-oxoglutarate + dioxygen => H+ + gibberellin A51-catabolite + succinate + CO2 + H2O (EC 1.14.11; RXN-172)
   no enzyme is linked to this step in the database
5. gibberellin A20 + 2-oxoglutarate + dioxygen => gibberellin A29 + succinate + CO2 (EC 1.14.11; RXN-113)
   no enzyme is linked to this step in the database
6. gibberellin A29 + 2-oxoglutarate + dioxygen => H+ + gibberellin A29-catabolite + succinate + CO2 + H2O (EC 1.14.11; RXN-114)
   no enzyme is linked to this step in the database
7. gibberellin A1 + 2-oxoglutarate + dioxygen => gibberellin A8 + succinate + CO2 (EC 1.14.11.13; RXN-115)
   enzyme: gibberellin 2beta-dioxygenase, encoded by Zm00024ab078340, Zm00024ab122130, Zm00024ab133250, Zm00024ab155280, Zm00024ab251880, Zm00024ab274370, Zm00024ab287740, Zm00024ab289240, Zm00024ab298200, Zm00024ab301240, Zm00024ab345600, Zm00024ab378790, Zm00024ab422030
8. gibberellin A8 + 2-oxoglutarate + dioxygen => H+ + gibberellin A8-catabolite + succinate + CO2 + H2O (EC 1.14.11; RXN-118)
   no enzyme is linked to this step in the database
9. 2 H+ + gibberellin A44 (closed lactone form) + 2-oxoglutarate + dioxygen => gibberellin A98 + succinate + CO2 (EC 1.14.11; RXN-886)
   no enzyme is linked to this step in the database
10. gibberellin A53 + 2-oxoglutarate + dioxygen => gibberellin A97 + succinate + CO2 (EC 1.14.11; RXN-991)
   no enzyme is linked to this step in the database
11. gibberellin A12 + 2-oxoglutarate + dioxygen => gibberellin A110 + succinate + CO2 (EC 1.14.11; RXN-947)
   no enzyme is linked to this step in the database

Genes (13): Zm00024ab078340, Zm00024ab122130, Zm00024ab133250, Zm00024ab155280, Zm00024ab251880, Zm00024ab274370, Zm00024ab287740, Zm00024ab289240, Zm00024ab298200, Zm00024ab301240, Zm00024ab345600, Zm00024ab378790, Zm00024ab422030

Identifier: PWY-102
Synonyms: gibberellin 2β-hydroxylation
Pathway class: Gibberellin Degradation; Gibberellin Inactivation; Metabolic Clusters
Evidence in the reference record: experimental
References: PMID 10200325

Summary (from the reference record of this pathway):
General information: At the time of this review, over 130 fully characterized gibberellins (starting with GA1 [PMID 5638147]) have been identified in more than a hundred vascular plant species, seven bacteria and seven fungi [PMID 11986764]. Of these gibberellins only a few have biological activity. Many of the GAs identified early in the history of the discovery of these hormones are the ones which possess the highest biological activity. These include GA1, GA3, GA4, GA5, GA6 and GA7. GA1 is the most active GA for stem elongation in Zea mays and Pisum sativum, while GA4 is the most active GA in Cucurbitaceae and in Arabidopsis thaliana. GA3 (gibberellic acid), on the other hand, has been identified in more than 40 plants and is the major GA in the fungus Gibberella fujikuroi. GA3 is used commercially to promote seed germination, stem elongation and fruit growth. In Lolium, GA5 and GA6 have been shown to enhance flowering, whilst GA1 and GA4 enhanced stem elongation [PMID 12475622]. Gibberellins are diterpenes which, in higher plants, are synthesized in the plastids from glyceraldehyde-3-phosphate and pyruvate via the isopentenyl diphosphate (IPP). They all have either 19 or 20 carbon units grouped into either four or five ring systems (see C20 skeleton and C19 skeleton, respectively). The fifth ring is a lactone ring. GAs containing a tetracyclic ent-gibberellane structure (C20 skeleton) are called C20-GAs, whereas GAs containing a pentacyclic 20-nor-ent-gibberellane structure (C19 skeleton) are called C19-GAs. C20-GAs do not usually have biological activity but can be metabolized to active C19-GAs (note that not all C19-GAs are bioactive). Gibberellins are believed to be synthesized in young tissues of the shoot and also the developing seed. It is uncertain whether young root tissues also produce gibberellins. There is also some evidence that leaves may be the source of some biosynthesis. Active gibberellins show many physiological effects, each depending on the type of gibberellin present as well as the species of plant. Some of the physiological processes stimulated by gibberellins are: i) stimulation of stem elongation by stimulating cell division and elongation, ii) stimulation of bolting/flowering in response to long days, iii) interruption of seed dormancy in plants requiring stratification or light to induce germination, iv) stimulation of enzyme production (α-amylases) in germinating cereal grains for mobilization of seed reserves, v) induction of maleness in dioecious flowers (sex expression), vi) parthenocarpic (seedless) fruit development, and vii) delay of senescence in leaves and citrus fruits. Certain commercial chemicals which are used to stunt growth do so in part because they block the synthesis of gibberellins. Some of these chemicals are phosphon D, amo-1618, cycocel, ancymidol and paclobutrazol (more inhibitors of GA biosynthesis can be found in ). During active growth, the plant will maintain gibberellin homeostasis by metabolizing most gibberellins by rapid hydroxylation to inactive conjugates. Active gibberellin A3 is degraded much slower which helps to explain the symptoms observed in the disease bakanae caused by the rice pathogen Gibberella fujikuroi. This pathogen produces large amounts of GA3 which it secretes. Inactive conjugates might be stored or translocated via the phloem and xylem before their release (activation) at the proper time and in the proper tissue. This pathway and its enzymes: The irreversible deactivation of GAs is achieved by 2β-hydroxylation of the active form. This reaction is performed by dioxygenases known as gibberellin 2-oxidases (GA 2-oxidases) which are essential for effective regulation of GA concentration in planta. In some tissues such as the cotyledons and the testae of some developing seeds, 2β-hydroxylation is pushed further to form a ketone, hence giving rise to compounds known as 'GA-catabolites'. These catabolites appear as dicarboxylic acids with an open lactone ring. It has however been postulated that this open form might be artefactual and the result of the analytical procedure. Study of recombinant GA 2-oxidases expressed in E.coli showed that ketone formation is relatively inefficient and only occurs when the enzymes is present at high concentrations. Deactivation of gibberellins by 2β-hydroxylation is not observed in Gibberella fujikuroi.
